Pathway: Carbon fixation pathways in prokaryotes - Paraphotobacterium marinum
KEGG pathway pmai00720
Organism: Paraphotobacterium marinum (Prokaryotes > Bacteria > other Gammaproteobacteria > Paraphotobacterium)
Genes are placed on KEGG's reference pathway by orthology. The organism may not use every step.
Class: Metabolism > Energy metabolism

Carbon fixation is an important pathway for autotrophs living in various environments. Plants and cyanobacteria fix CO2 as organic compounds using solar energy mainly by the reductive pentose phosphate cycle (also called Calvin cycle, Calvin-Benson cycle, or Calvin-Benson-Bassham cycle). There are, at least, five additional carbon fixation pathways known to exist in autotrophic bacteria and archaea, which differ in reducing compounds, energy source, and oxygen sensitivity of enzymes. (i) The reductive citric acid cycle (Arnon-Buchanan cycle) is found in microaerophiles and anaerobes, such as green sulfur bacteria. In one complete turn of this cycle, four molecules of CO2 are fixed by the enzymes that are sensitive to oxygen, resulting in the production of one molecule of oxaloacetate, which is itself an intermediate of the cycle. (ii) The reductive acetyl-CoA pathway (Wood-Ljungdahl pathway) is found in strictly anaerobic bacteria and archaea (Proteobacteria, Planctomycetes, Spirochaetes, and Euryarchaeota), some of which are methane-forming. A bifunctional enzyme, carbon monoxide dehydrogenase/acetyl-CoA synthase, catalyzes the reactions from CO2 to CO and from CO2 to a methyl group, and then to generate acetyl-CoA. (iii) The 3-hydroxypropionate bicycle is found in some green non-sulphur bacteria of the family Chloroflexaceae. In one complete turn of this bicycle, three molecules of bicarbonate are converted into one molecule of pyruvate. In addition, this bicycle provides the secondary benefit of useful intermediates for biosynthesis: acetyl-CoA, glyoxylate, and succinyl-CoA. (iv) The hydroxypropionate-hydroxybutyrate cycle is found in aerobic Crenarchaeota, Acidianus, Metallosphaera, and Sulfolobales. Some of the intermediates and the carboxylation reactions are the same as in the 3-hydroxypropionate bicycle. One complete turn of this cycle generates two molecules of acetyl-CoA, one of which is reutilized in the the cycle and the other is removed for cell material biosynthesis. (v) The dicarboxylate-hydroxybutyrate cycle was named after its intermediates: succinate (a kind of dicarboxylate) and hydroxybutyrate. This cycle has been found only in Ignicoccus hospitals, a strictly anaerobic hyperthermophilic archaea. Recent genome study suggests that this cycle may exist in Desulfurococcales (to which Ignicoccus belongs) and Thermoproteales (a taxon close to the origin of archaea). The first half of the cycle, from acetyl-CoA to succinate-CoA, corresponds to the reductive citric acid cycle and the latter half of the cycle, from succinate-CoA to two molecules of acetyl-CoA, corresponds to the hydroxypropionate-hydroxybutyrate cycle.

## Phosphate acetyltransferase-acetate kinase pathway, acetyl-CoA => acetate (module M00579, complete in this genome)
1) Acetyl-CoA <=> Acetyl phosphate. Acetyl-CoA + Orthophosphate <=> CoA + Acetyl phosphate (R00230, EC 2.3.1.8). Catalysed by phosphate acetyltransferase: CF386_00975.
2) Acetyl phosphate <=> Acetate. ATP + Acetate <=> ADP + Acetyl phosphate (R00315, EC 2.7.2.1). Catalysed by acetate kinase: CF386_00970.

## Reductive citrate cycle (Arnon-Buchanan cycle) (module M00173, partly present)
1) Acetyl-CoA => Pyruvate. 2 Reduced ferredoxin + Acetyl-CoA + CO2 + 2 H+ <=> 2 Oxidized ferredoxin + Pyruvate + CoA (R01196, EC 1.2.7.1). Catalysed by pyruvate-ferredoxin/flavodoxin oxidoreductase: nifJ (CF386_00990). Alternatively: Pyruvate + CoA + Oxidized flavodoxin <=> Acetyl-CoA + CO2 + Reduced flavodoxin (R10866, EC 1.2.8.1). Catalysed by pyruvate-ferredoxin/flavodoxin oxidoreductase: nifJ.
2) Pyruvate => Phosphoenolpyruvate. Reaction R00199 or R00206. No gene is listed for this step.
3) Phosphoenolpyruvate => Oxaloacetate. Orthophosphate + Oxaloacetate <=> H2O + Phosphoenolpyruvate + CO2 (R00345, EC 4.1.1.31). Catalysed by phosphoenolpyruvate carboxylase: CF386_02665.
4) Oxaloacetate => (S)-Malate. (S)-Malate + NAD+ <=> Oxaloacetate + NADH + H+ (R00342, EC 1.1.1.37). Catalysed by malate dehydrogenase: CF386_04240.
5) (S)-Malate <=> Fumarate. (S)-Malate <=> Fumarate + H2O (R01082, EC 4.2.1.2). Catalysed by fumarate hydratase, class I: CF386_06240; fumarate hydratase, class II: fumC (CF386_08280), fumC (CF386_10380).
6) Fumarate <=> Succinate. Quinone + Succinate <=> Hydroquinone + Fumarate (R02164, EC 1.3.5.1). Catalysed by succinate dehydrogenase flavoprotein subunit: CF386_05755; succinate dehydrogenase iron-sulfur subunit: sdhB (CF386_05760); succinate dehydrogenase cytochrome b subunit: sdhC (CF386_05745); succinate dehydrogenase membrane anchor subunit: sdhD (CF386_05750).
7) Succinate => Succinyl-CoA. ATP + Succinate + CoA <=> ADP + Orthophosphate + Succinyl-CoA (R00405, EC 6.2.1.5). Catalysed by succinyl-CoA synthetase alpha subunit: CF386_05780; succinyl-CoA synthetase beta subunit: CF386_05775.
8) Succinyl-CoA => 2-Oxoglutarate. Reaction R01197. No gene is listed for this step.
9) 2-Oxoglutarate => Isocitrate. Isocitrate + NADP+ <=> 2-Oxoglutarate + CO2 + NADPH + H+ (R00267, EC 1.1.1.42). Catalysed by isocitrate dehydrogenase: CF386_00590.
10) Isocitrate => cis-Aconitate. Reaction R01900. No gene is listed for this step.
11) cis-Aconitate => Citrate. Reaction R01325. No gene is listed for this step.
12) Citrate => (3S)-Citryl-CoA. Reaction R01322. No gene is listed for this step.
13) (3S)-Citryl-CoA => Oxaloacetate + Acetyl-CoA. Reaction R00354. No gene is listed for this step.

## Further reactions
Acetyl-CoA => Malonyl-CoA. ATP + Acetyl-CoA + HCO3- <=> ADP + Orthophosphate + Malonyl-CoA (R00742, EC 6.4.1.2). Catalysed by acetyl-CoA carboxylase, biotin carboxylase subunit: accC (CF386_03990); acetyl-CoA carboxylase carboxyl transferase subunit alpha: accA (CF386_01345); acetyl-CoA carboxylase carboxyl transferase subunit beta: accD (CF386_00890); acetyl-CoA carboxylase biotin carboxyl carrier protein: accB (CF386_03995).
Acetoacetyl-CoA => Acetyl-CoA. 2 Acetyl-CoA <=> CoA + Acetoacetyl-CoA (R00238, EC 2.3.1.9). Catalysed by acetyl-CoA C-acetyltransferase: CF386_11585.
10-Formyltetrahydrofolate => 5,10-Methenyltetrahydrofolate. 5,10-Methenyltetrahydrofolate + H2O <=> 10-Formyltetrahydrofolate + H+ (R01655, EC 3.5.4.9). Catalysed by methylenetetrahydrofolate dehydrogenase (NADP+) / methenyltetrahydrofolate cyclohydrolase: CF386_00855.
5,10-Methenyltetrahydrofolate => 5,10-Methylenetetrahydrofolate. 5,10-Methylenetetrahydrofolate + NADP+ <=> 5,10-Methenyltetrahydrofolate + NADPH (R01220, EC 1.5.1.5). Catalysed by methylenetetrahydrofolate dehydrogenase (NADP+) / methenyltetrahydrofolate cyclohydrolase: CF386_00855.
5,10-Methylenetetrahydrofolate => 5-Methyltetrahydrofolate. 5-Methyltetrahydrofolate + NAD+ <=> 5,10-Methylenetetrahydrofolate + NADH + H+ (R07168, EC 1.5.1.54). Catalysed by methylenetetrahydrofolate reductase (NADH): metF (CF386_02675).
Acetate => Acetyl-CoA. ATP + Acetate + CoA <=> AMP + Diphosphate + Acetyl-CoA (R00235, EC 6.2.1.1). Catalysed by acetyl-CoA synthetase: CF386_04005.

## Modules complete in this genome
Phosphate acetyltransferase-acetate kinase pathway, acetyl-CoA => acetate (M00579)
